EMBL GEMs Paenibacillus catalpae CGMCC 1 10784: Valine, leucine, and isoleucine metabolism
Organism: Paenibacillus catalpae CGMCC 1 10784
19 reactions and 18 genes.
The model file names no subsystems; reactions are grouped by the subsystem or pathway that their identifiers have in BiGG, VMH, KEGG or MetaCyc, so a group may be only a fragment of its pathway.

1. 3-hydroxyisobutyryl-CoA hydrolase (3HBCOAHL), EC 3.1.2.4
   H2O + (S)-3-Hydroxyisobutyryl-CoA → CoA + H+ + 3-Hydroxy-2-methylpropanoate  (cytosol)

2. Acetolactate synthase (ACLS), EC 2.2.1.6
   H+ + 2 Pyruvate → (S)-2-Acetolactate + CO2  (cytosol)
   Genes: (WP_091183239.1 and WP_091186692.1) or (WP_091186690.1 and WP_091186692.1)

3. Ketol-acid reductoisomerase (2,3-dihydroxy-3-methylbutanoate) (KARA1), EC 1.1.1.86
   (R)-2,3-Dihydroxy-3-methylbutanoate + NADP+ ⇌ (S)-2-Acetolactate + H+ + NADPH  (cytosol)
   Genes: WP_015842927.1

4. Acyl CoA dehydrogenase  isobutyryl CoA (ACOADH2), EC 1.3.99.2
   O2 + 2 Isobutyryl-CoA → 2 H2O + 2 2-Methylprop-2-enoyl-CoA  (cytosol)
   Genes: WP_091187488.1 or WP_091188373.1

5. Dihydroxy-acid dehydratase (2,3-dihydroxy-3-methylbutanoate) (DHAD1), EC 4.2.1.9
   (R)-2,3-Dihydroxy-3-methylbutanoate → 3-Methyl-2-oxobutanoate + H2O  (cytosol)
   Genes: WP_091182042.1 or WP_091184633.1 or WP_091186352.1

6. 2-isopropylmalate synthase (IPPS), EC 2.3.3.13
   3-Methyl-2-oxobutanoate + Acetyl-CoA + H2O → 3-Carboxy-3-hydroxy-4-methylpentanoate + CoA + H+  (cytosol)
   Genes: WP_091186694.1 or WP_091188775.1 or WP_091190359.1

7. 2-isopropylmalate hydratase (IPPMIb), EC 4.2.1.33
   2-Isopropylmaleate + H2O ⇌ 3-Carboxy-3-hydroxy-4-methylpentanoate  (cytosol)
   Genes: WP_091189073.1 and WP_091189074.1

8. Valine dehydrogenase (VALDHr), EC 1.4.1.23, 1.4.1.9
   H2O + NAD+ + L-Valine ⇌ 3-Methyl-2-oxobutanoate + H+ + NADH + Ammonium  (cytosol)
   Genes: WP_091189726.1

9. Valine transaminase (VALTA), EC 2.6.1.6
   2-Oxoglutarate + L-Valine ⇌ 3-Methyl-2-oxobutanoate + L-Glutamate  (cytosol)
   Genes: WP_091189103.1

10. Isoleucine transaminase (ILETA), EC 2.6.1.42
   2-Oxoglutarate + L-Isoleucine ⇌ (S)-3-Methyl-2-oxopentanoate + L-Glutamate  (cytosol)
   Genes: WP_091189103.1

11. Leucine transaminase (LEUTA), EC 2.6.1.67
   2-Oxoglutarate + L-Leucine ⇌ 4-Methyl-2-oxopentanoate + L-Glutamate  (cytosol)
   Genes: WP_091189103.1

12. L leucine dehydrogenase (LLEUDr), EC 1.4.1.9
   H2O + L-Leucine + NAD+ ⇌ 4-Methyl-2-oxopentanoate + H+ + NADH + Ammonium  (cytosol)
   Genes: WP_091189726.1

13. 3-isopropylmalate dehydrogenase (IPMD), EC 1.1.1.85
   3-Carboxy-2-hydroxy-4-methylpentanoate + NAD+ → 3-Carboxy-4-methyl-2-oxopentanoate + H+ + NADH  (cytosol)
   Genes: WP_091186699.1

14. 2-Oxo-4-methyl-3-carboxypentanoate decarboxylation (OMCDC), EC 1.1.1.85
   3-Carboxy-4-methyl-2-oxopentanoate + H+ → 4-Methyl-2-oxopentanoate + CO2  (cytosol)
   Genes: none (spontaneous)

15. 3-isopropylmalate dehydratase (IPPMIa), EC 4.2.1.33
   3-Carboxy-2-hydroxy-4-methylpentanoate ⇌ 2-Isopropylmaleate + H2O  (cytosol)
   Genes: WP_091189073.1 and WP_091189074.1

16. L-threonine deaminase (THRD_L), EC 4.3.1.19
   L-Threonine → 2-Oxobutanoate + Ammonium  (cytosol)
   Genes: WP_091188391.1

17. 2-aceto-2-hydroxybutanoate synthase (ACHBS), EC 2.2.1.6
   2-Oxobutanoate + H+ + Pyruvate → (S)-2-Aceto-2-hydroxybutanoate + CO2  (cytosol)
   Genes: (WP_091183239.1 and WP_091186692.1) or (WP_091186690.1 and WP_091186692.1)

18. Ketol-acid reductoisomerase (2-Acetolactate) (KARA2), EC 1.1.1.86
   (S)-2-Aceto-2-hydroxybutanoate + H+ + NADPH ⇌ (R)-2,3-Dihydroxy-3-methylpentanoate + NADP+  (cytosol)
   Genes: WP_015842927.1

19. Dihydroxy-acid dehydratase (2,3-dihydroxy-3-methylpentanoate) (DHAD2), EC 4.2.1.9
   (R)-2,3-Dihydroxy-3-methylpentanoate → (S)-3-Methyl-2-oxopentanoate + H2O  (cytosol)
   Genes: WP_091182042.1 or WP_091184633.1 or WP_091186352.1